Mureine biosynthesis in Aeribacillus pallidus KCTC3564

Genome GCF_002243625.1 (Bacilli); 11 of 11 orthologous groups present.

- MurA, UDP-N-acetylglucosamine enolpyruvyl transferase (COG0766; EC 2.5.1.7): AP3564_RS03975 (WP_094244708.1, 437 aa), AP3564_RS04140 (WP_063389038.1, 429 aa)
- MurB, UDP-N-acetylmuramate dehydrogenase (COG0812; 1.3.1.98): AP3564_RS17110 (WP_063388494.1, 303 aa)
- MurC, UDP-N-acetylmuramate-alanine ligase (COG0773; EC 6.3.2.8): AP3564_RS03325 (WP_063387332.1, 432 aa)
- MurD, UDP-N-acetylmuramoylalanine-D-glutamate ligase (COG0771; EC 6.3.2.9): AP3564_RS17125 (WP_094246520.1, 446 aa)
- MurE, UDP-N-acetylmuramyl tripeptide synthase (COG0769; EC 6.3.2.13): AP3564_RS17135 (WP_094246093.1, 492 aa)
- MurF, UDP-N-acetylmuramyl pentapeptide synthase (COG0770; EC 6.3.2.10): AP3564_RS06900 (WP_094244989.1, 454 aa)
- Rfe, UDP-N-acetylmuramyl pentapeptide phosphotransferase/UDP-N-acetylglucosamine-1-phosphate transferase (COG0472; EC 2.7.8.13): AP3564_RS07770 (WP_157727900.1, 361 aa), AP3564_RS07785 (WP_232515663.1, 370 aa), AP3564_RS17130 (WP_063388497.1, 324 aa)
- MurG, UDP-N-acetylglucosamine:LPS N-acetylglucosamine transferase (COG0707; EC 2.4.1.227): AP3564_RS09805 (WP_063386583.1, 383 aa), AP3564_RS13145 (WP_094245655.1, 379 aa), AP3564_RS17115 (WP_094246091.1, 368 aa), AP3564_RS18870 (WP_094246241.1, 369 aa)
- MurI, Glutamate racemase (COG0796; EC 5.1.1.3): AP3564_RS19580 (WP_066252185.1, 272 aa)
- DdlA, D-alanine-D-alanine ligase (COG1181; EC 6.3.2.4): AP3564_RS06895 (WP_094244988.1, 365 aa)
- Alr, Alanine racemase (COG0787; EC 5.1.1.1): AP3564_RS06935 (WP_094244994.1, 384 aa)
